Vitamins and Cofactor Biosynthesis in Dyadobacter crusticola DSM 16708
Subsystem of EMBL GEMs Dyadobacter crusticola DSM 16708, a genome-scale metabolic model of Dyadobacter crusticola DSM 16708. It holds 6 reactions and 4 genes.
The model file names no subsystems; reactions are grouped by the subsystem or pathway that their identifiers have in BiGG, VMH, KEGG or MetaCyc, so a group may be only a fragment of its pathway.

reaction | equation | compartment | EC | gene rule | PMID
Acyl Carrier Protein Synthase | CoA + H2O → 2 H+ + Pantetheine 4'-phosphate + Adenosine 3',5'-bisphosphate | cytosol | 3.6.1.- | WP_031526776.1 | -
Oxygen Independent coproporphyrinogen-III oxidase | 2 S-Adenosyl-L-methionine + Coproporphyrinogen III + 2 NADPH + 2 Ferredoxin (oxidized form 4:2) → 2 CO2 + 2 5'-Deoxyadenosine + 2 H+ + 2 L-Methionine + 2 NADP+ + Protoporphyrinogen IX + 2 Ferredoxin (reduced form 4:2) | cytosol | - | WP_031527597.1 | -
Hydroxymethylpyrimidine kinase (CTP) | 4-Amino-5-hydroxymethyl-2-methylpyrimidine + CTP → 4-Amino-2-methyl-5-phosphomethylpyrimidine + CDP + H+ | cytosol | - | WP_031525998.1 | -
Hydroxymethylpyrimidine kinase (UTP) | 4-Amino-5-hydroxymethyl-2-methylpyrimidine + UTP → 4-Amino-2-methyl-5-phosphomethylpyrimidine + H+ + UDP | cytosol | - | WP_031525998.1 | -
Hydroxymethylpyrimidine kinase (GTP) | 4-Amino-5-hydroxymethyl-2-methylpyrimidine + GTP → 4-Amino-2-methyl-5-phosphomethylpyrimidine + GDP + H+ | cytosol | - | WP_031525998.1 | -
Phosphopantothenate-cysteine ligase | D-4'-Phosphopantothenate + CTP + L-Cysteine → N-((R)-4-Phosphopantothenoyl)-L-cysteine + CDP + H+ + Phosphate | cytosol | 6.3.2.5 | WP_031525407.1 | -